Thiamine diphosphate biosynthesis in Bradyrhizobium erythrophlei

Class: Cofactor biosynthesis. Proteins placed by automatic annotation (unreviewed entries).

Sub-pathway: thiamine phosphate from 4-amino-2-methyl-5-diphosphomethylpyrimidine and 4-methyl-5-(2-phosphoethyl)-thiazole
Step 1 of 1: thiamine phosphate synthase (EC 2.5.1.3). Genes: SAMN05444170_4130 (A0A1M7UA43)
  4-methyl-5-(2-phosphooxyethyl)-thiazole + 4-amino-2-methyl-5-(diphosphooxymethyl)pyrimidine + H(+) = thiamine phosphate + diphosphate [RHEA:22328]
  2-[(2R,5Z)-2-carboxy-4-methylthiazol-5(2H)-ylidene]ethyl phosphate + 4-amino-2-methyl-5-(diphosphooxymethyl)pyrimidine + 2 H(+) = thiamine phosphate + CO2 + diphosphate [RHEA:47844]
  2-(2-carboxy-4-methylthiazol-5-yl)ethyl phosphate + 4-amino-2-methyl-5-(diphosphooxymethyl)pyrimidine + 2 H(+) = thiamine phosphate + CO2 + diphosphate [RHEA:47848]

Sub-pathway: thiamine diphosphate from thiamine phosphate
Step 1 of 1: thiamine-phosphate kinase (EC 2.7.4.16). Genes: thiL (SAMN05444170_6384, A0A1M7URR8)
  thiamine phosphate + ATP = thiamine diphosphate + ADP [RHEA:15913]

Not placed at a step:
Member: phosphomethylpyrimidine synthase (EC 4.1.99.17). Genes: thiC (SAMN05444170_4128, A0A1M7U9U1)
  5-amino-1-(5-phospho-beta-D-ribosyl)imidazole + S-adenosyl-L-methionine = 4-amino-2-methyl-5-(phosphooxymethyl)pyrimidine + CO + 5'-deoxyadenosine + formate + L-methionine + 3 H(+) [RHEA:24840]
Member: thiazole synthase (EC 2.8.1.10). Genes: thiG (SAMN05444170_4131, A0A1M7UAD4)
  [ThiS sulfur-carrier protein]-C-terminal-Gly-aminoethanethioate + 2-iminoacetate + 1-deoxy-D-xylulose 5-phosphate = [ThiS sulfur-carrier protein]-C-terminal Gly-Gly + 2-[(2R,5Z)-2-carboxy-4-methylthiazol-5(2H)-ylidene]ethyl phosphate + 2 H2O + H(+) [RHEA:26297]
Other members. Genes: SAMN05444170_5252 (A0A1M7UIL1)
